One subsystem of 52773.3 (emmamglass/PATHGENN), a genome-scale metabolic model of Schaalia meyeri: 26 reactions and 35 genes.
The model file names no subsystems; reactions are grouped by the subsystem or pathway that their identifiers have in BiGG, VMH, KEGG or MetaCyc, so a group may be only a fragment of its pathway.
Gene identifiers with a prefix, such as amy:ADJ76_03385, appear to be sequence matches in KEGG and can belong to other species.

1. Enzyme N6-(Dihydrolipoyl)Lysine:Nad+ Oxidoreductase; Dihydrolipoyl Dehydrogenase, EC 1.8.1.4
   Dihydrolipoamide-E + NAD <-> Enzyme N6-(lipoyl)lysine + NADH + H+  (cytosol)
   Genes: amy:ADJ76_03385 or ntp:CRH09_11370 or amy:ADJ76_05910

2. Alpha-D-Glucose-1-Phosphate Phosphohydrolase, EC 3.1.3.10
   H2O + Glucose-1-phosphate -> Phosphate + ALPHA-D-GLUCOSE  (cytosol)
   Genes: kbs:EPA93_12790

3. ATP:alpha-D-glucose 6-phosphotransferase, EC 2.7.1.1, 2.7.1.2
   ALPHA-D-GLUCOSE + ATP <-> 6-O-phosphonato-alpha-D-glucopyranose + ADP + H+  (cytosol)
   Genes: slk:SLUN_17960 or strf:ASR50_18485 or myl:C3E77_01360 or amy:ADJ76_06065 or art:Arth_0580 or amy:ADJ76_01535 or dku:Desku_3303

4. Protein-N(pai)-phosphohistidine:sugar N(pai)-phosphotransferase, EC 2.7.1.69
   Protein N-pros-phosphohistidine + ALPHA-D-GLUCOSE <-> Protein histidine + 6-O-phosphonato-alpha-D-glucopyranose  (cytosol)
   Genes: amy:ADJ76_03935

5. Protein-N(pai)-phosphohistidine:sugar N(pai)-phosphotransferase, EC 2.7.1.69
   Salicin + Protein N-pros-phosphohistidine <-> Salicin-6P + Protein histidine  (cytosol)
   Genes: amy:ADJ76_03935

6. Protein-N(pai)-phosphohistidine:sugar N(pai)-phosphotransferase, EC 2.7.1.69
   Ursin + Protein N-pros-phosphohistidine <-> Arbutin-6P + Protein histidine  (cytosol)
   Genes: amy:ADJ76_03935

7. RXN-6182, EC 5.3.1.9
   6-O-phosphonato-alpha-D-glucopyranose <-> 6-O-phosphonato-beta-D-fructofuranose  (cytosol)
   Genes: amy:ADJ76_00815

8. 6-phosphofructokinase, EC 2.7.1.11
   ATP + 6-O-phosphonato-beta-D-fructofuranose <-> ADP + H+ + 1,6-di-O-phosphonato-beta-D-fructofuranose  (cytosol)
   Genes: amy:ADJ76_00810

9. 1,6-Diphosphofructose aldolase, EC 4.1.2.13
   1,6-di-O-phosphonato-beta-D-fructofuranose <-> Glycerone-phosphate + Glyceraldehyde3-phosphate  (cytosol)
   Genes: amy:ADJ76_00050

10. Triosephosphate Isomerase, EC 5.3.1.1
   Glyceraldehyde3-phosphate <-> Glycerone-phosphate  (cytosol)
   Genes: amy:ADJ76_03005

11. 3-phosphoglyceraldehyde dehydrogenase, EC 1.2.1.12, 1.2.1.59
   NAD + Phosphate + Glyceraldehyde3-phosphate <-> NADH + H+ + 1,3-Bisphospho-D-glycerate  (cytosol)
   Genes: amy:ADJ76_02995

12. 3-PGK, EC 2.7.2.3
   ATP + 3-Phosphoglycerate <-> 1,3-Bisphospho-D-glycerate + ADP  (cytosol)
   Genes: dsd:GD606_04755 or amy:ADJ76_03000

13. Aldose 1-epimerase, EC 5.1.3.3
   D-Glucose <-> beta-D-Glucose  (cytosol)
   Genes: amy:ADJ76_04280

14. Glucokinase, EC 2.7.1.1, 2.7.1.2
   beta-D-Glucose + ATP <-> beta-D-Glucose 6-phosphate + ADP + H+  (cytosol)
   Genes: slk:SLUN_17960 or strf:ASR50_18485 or myl:C3E77_01360 or amy:ADJ76_06065 or art:Arth_0580 or amy:ADJ76_01535 or dku:Desku_3303

15. Glucose-6-Phosphate Isomerase, EC 5.1.3.15, 5.3.1.9
   D-glucose-6-phosphate <-> beta-D-Glucose 6-phosphate  (cytosol)
   Genes: amy:ADJ76_00815

16. Glucose-6-Phosphate Isomerase, EC 5.3.1.9
   beta-D-Glucose 6-phosphate <-> D-fructose-6-phosphate  (cytosol)
   Genes: amy:ADJ76_00815

17. DIHYDLIPACETRANS-RXN, EC 2.3.1.12
   Acetyl-CoA + Dihydrolipoamide <-> S-Acetyldihydrolipoamide + CoA  (cytosol)
   Genes: amy:ADJ76_05915

18. 2-(alpha-Hydroxyethyl)thiamine diphosphate:lipoamide, EC 1.2.4.1
   Lipoamide + 2-Hydroxyethyl-ThPP <-> TPP + S-Acetyldihydrolipoamide  (cytosol)
   Genes: amy:ADJ76_03635

19. pyruvate dehydrogenase E1 component alpha subunit, EC 1.2.4.1, 2.2.1.6, 4.1.1.1
   Pyruvate + TPP + H+ -> CO2 + 2-Hydroxyethyl-ThPP  (cytosol)
   Genes: amy:ADJ76_01835 or amy:ADJ76_01830 or amy:ADJ76_03635

20. 2-Phospho-D-glycerate 2,3-phosphomutase, EC 5.4.2.1, 5.4.2.11, 5.4.2.12
   3-Phosphoglycerate <-> 2-Phospho-D-glycerate  (cytosol)
   Genes: amy:ADJ76_06750 or bsca:BBSC_1556 or agv:OJF2_69610 or pib:BBD41_08210

21. 14-3-2-protein, EC 4.2.1.11
   2-Phospho-D-glycerate <-> H2O + Phosphoenolpyruvate  (cytosol)
   Genes: pfla:Pflav_081640 or amy:ADJ76_01050

22. ATP:pyruvate 2-O-phosphotransferase, EC 2.7.1.40
   ADP + Phosphoenolpyruvate + H+ <-> ATP + Pyruvate  (cytosol)
   Genes: soo:FBF35_05625

23. (S)-Lactate:NAD+ oxidoreductase, EC 1.1.1.27
   L-Lactate + NAD <-> NADH + Pyruvate + H+  (cytosol)
   Genes: amy:ADJ76_02005

24. Gtp:Oxaloacetate Carboxy-Lyase (Adding Gtp;Phosphoenolpyruvate-Forming), EC 4.1.1.32
   Oxaloacetate + GTP <-> CO2 + GDP + Phosphoenolpyruvate  (cytosol)
   Genes: amy:ADJ76_08670

25. Phosphoglucomutase, EC 5.4.2.2, 5.4.2.5
   Glucose-1-phosphate <-> D-glucose-6-phosphate  (cytosol)
   Genes: amy:ADJ76_08410 or stur:STURON_00823

26. Itp:Oxaloacetate Carboxy-Lyase (Adding Itp; Phosphoenolpyruvate-Forming), EC 4.1.1.32
   Oxaloacetate + ITP -> CO2 + Phosphoenolpyruvate + IDP  (cytosol)
   Genes: amy:ADJ76_08670

Subsystem: Glycolysis / Gluconeogenesis